Organism: Longicatena caecimuris 3BBH23, genome GCF_018406465.1 (Erysipelotrichia); 32 of 67 orthologous groups of one pathway present.

- DusA, tRNA-dihydrouridine synthase (COG0042; EC 1.3.1.91): KJS44_RS00515 (WP_008690999.1, 338 aa)
  (1) 5,6-dihydrouridine(20) in tRNA + NADP(+) = uridine(20) in tRNA + NADPH + H(+). (2) 5,6-dihydrouridine(20) in tRNA + NAD(+) = uridine(20) in tRNA + NADH + H(+)
- MiaA, tRNA A37 N6-isopentenylltransferase MiaA (COG0324; EC 2.5.1.75): KJS44_RS00120 (WP_008690207.1, 303 aa)
  adenosine(37) in tRNA + dimethylallyl diphosphate = N(6)-dimethylallyladenosine(37) in tRNA + diphosphate
- MiaB, tRNA A37 methylthiotransferase MiaB (COG0621; EC 2.8.4.3): KJS44_RS05345 (WP_008689066.1, 433 aa), KJS44_RS07570 (WP_008688382.1, 441 aa), KJS44_RS07935 (WP_008688247.1, 479 aa)
  N(6)-dimethylallyladenosine(37) in tRNA + (sulfur carrier)-SH + AH2 + 2 S-adenosyl-L-methionine = 2-methylsulfanyl-N(6)-dimethylallyladenosine(37) in tRNA + (sulfur carrier)-H + 5'-deoxyadenosine + L-methionine + A + S-adenosyl-L-homocysteine + 2 H(+)
- TsaB, tRNA A37 threonylcarbamoyladenosine modification protein TsaB (COG1214): KJS44_RS03000 (WP_008689871.1, 200 aa)
- TsaC, tRNA A37 threonylcarbamoyladenosine synthetase subunit TsaC/SUA5/YrdC (COG0009; EC 2.7.7.87): KJS44_RS00310 (WP_008690940.1, 203 aa)
  L-threonine + hydrogencarbonate + ATP = L-threonylcarbamoyladenylate + diphosphate + H2O
- TsaD, tRNA A37 threonylcarbamoyltransferase TsaD (COG0533; EC 2.3.1.234): KJS44_RS03010 (WP_008689867.1, 337 aa)
  L-threonylcarbamoyladenylate + adenosine(37) in tRNA = N(6)-L-threonylcarbamoyladenosine(37) in tRNA + AMP + H(+)
- TsaE, tRNA A37 threonylcarbamoyladenosine biosynthesis protein TsaE (COG0802): KJS44_RS02995 (WP_008689873.1, 148 aa)
- TcdA, tRNA A37 threonylcarbamoyladenosine dehydratase (COG1179): KJS44_RS00125 (WP_008690205.1, 244 aa)
- TrmB, tRNA G46 N7-methylase TrmB (COG0220; EC 2.1.1.33): KJS44_RS06880 (WP_008688604.1, 219 aa)
  guanosine(46) in tRNA + S-adenosyl-L-methionine = N(7)-methylguanosine(46) in tRNA + S-adenosyl-L-homocysteine
- TrmD, tRNA G37 N-methylase TrmD (COG0336; EC 2.1.1.228): KJS44_RS06685 (WP_008688668.1, 251 aa)
  guanosine(37) in tRNA + S-adenosyl-L-methionine = N(1)-methylguanosine(37) in tRNA + S-adenosyl-L-homocysteine + H(+)
- MnmA, tRNA U34 2-thiouridine synthase MnmA/TrmU, contains the PP-loop ATPase domain (COG0482; EC 2.8.1.13): KJS44_RS06435 (WP_008688744.1, 387 aa)
  S-sulfanyl-L-cysteinyl-[protein] + uridine(34) in tRNA + AH2 + ATP = 2-thiouridine(34) in tRNA + L-cysteinyl-[protein] + A + AMP + diphosphate + H(+)
- MnmE, tRNA U34 5-carboxymethylaminomethyl modifying GTPase MnmE/TrmE (COG0486): KJS44_RS14295 (WP_008690281.1, 443 aa)
- MnmG, tRNA U34 5-carboxymethylaminomethyl modifying enzyme MnmG/GidA (COG0445): KJS44_RS01315 (WP_008691245.1, 624 aa)
- PcnB, tRNA nucleotidyltransferase/poly(A) polymerase (COG0617; EC 2.7.7.72): KJS44_RS05245 (WP_008689094.1, 461 aa)
  a tRNA precursor + 2 CTP + ATP = a tRNA with a 3' CCA end + 3 diphosphate
- QueE, 7-carboxy-7-deazaguanine synthase NrdG/QueE (COG0602; EC:4.3.99.3): KJS44_RS13625 (WP_008690484.1, 175 aa)
  6-carboxy-5,6,7,8-tetrahydropterin + H(+) = 7-carboxy-7-carbaguanine + NH4(+)
- SpoU, tRNA G18 (ribose-2'-O)-methylase SpoU (COG0566; EC 2.1.1.34): KJS44_RS04675 (WP_008689251.1, 242 aa), KJS44_RS08400 (WP_008687973.1, 243 aa), KJS44_RS13195 (WP_008690618.1, 240 aa)
  guanosine(18) in tRNA + S-adenosyl-L-methionine = 2'-O-methylguanosine(18) in tRNA + S-adenosyl-L-homocysteine + H(+)
- TadA, tRNA(Arg) A34 adenosine deaminase TadA (COG0590; EC 3.5.4.33): KJS44_RS00065 (WP_017144729.1, 157 aa)
  adenosine(34) in tRNA + H2O + H(+) = inosine(34) in tRNA + NH4(+)
- RluF, tRNA(Tyr)-35 pseudouridylate synthase RluF (COG1187): KJS44_RS06965 (WP_008688577.1, 232 aa), KJS44_RS07585 (WP_008688376.1, 245 aa)
- Tgt, Queuine/archaeosine tRNA-ribosyltransferase (COG0343; EC 2.4.2.29): KJS44_RS02705 (WP_008689935.1, 403 aa)
  7-aminomethyl-7-carbaguanine + guanosine(34) in tRNA = 7-aminomethyl-7-carbaguanosine(34) in tRNA + guanine
- TilS, tRNA(Ile)-lysidine synthase TilS/MesJ or tRNA-C32 2-thiocytidine synthase TtcA (COG0037; EC 6.3.4.19;EC 2.8.1.-): KJS44_RS00485 (WP_213540148.1, 406 aa), KJS44_RS07130 (WP_008688529.1, 315 aa)
  cytidine(34) in tRNA(Ile2) + L-lysine + ATP = lysidine(34) in tRNA(Ile2) + AMP + diphosphate + H(+)
- TmcAL, tRNA(Met) C34-N4-acetylcytidine synthase TmcAL (COG1323; EC 6.3.4.-): KJS44_RS07815 (WP_008688289.1, 365 aa)
- Trm4, tRNA-C34 or C48 C5-methylase Trm4/Trm9 (COG0144; EC:2.1.1.229;EC 2.1.1.-): KJS44_RS04395 (WP_008689349.1, 442 aa), KJS44_RS04860 (WP_008689201.1, 415 aa)
  5-(carboxymethyl)uridine(34) in tRNA + S-adenosyl-L-methionine = 5-(2-methoxy-2-oxoethyl)uridine(34) in tRNA + S-adenosyl-L-homocysteine
- TrmA, tRNA/tmRNA/rRNA uracil-C5-methylase, TrmA/RlmC/RlmD family (COG2265; EC 2.1.1.35;EC 2.1.1.189;EC 2.1.1.190): KJS44_RS03470 (WP_119957638.1, 454 aa), KJS44_RS03710 (WP_008689573.1, 440 aa), KJS44_RS04990 (WP_008689166.1, 453 aa)
  uridine(54) in tRNA + S-adenosyl-L-methionine = 5-methyluridine(54) in tRNA + S-adenosyl-L-homocysteine + H(+); uridine(747) in 23S rRNA + S-adenosyl-L-methionine = 5-methyluridine(747) in 23S rRNA + S-adenosyl-L-homocysteine + H(+); uridine(1939) in 23S rRNA + S-adenosyl-L-methionine = 5-methyluridine(1939) in 23S rRNA + S-adenosyl-L-homocysteine + H(+)
- TrmFO, Folate-dependent tRNA-U54 methylase TrmFO/GidA (COG1206; EC 2.1.1.74): KJS44_RS06745 (WP_008688649.1, 430 aa)
  (1) uridine(54) in tRNA + (6R)-5,10-methylene-5,6,7,8-tetrahydrofolate + NADH + H(+) = 5-methyluridine(54) in tRNA + (6S)-5,6,7,8-tetrahydrofolate + NAD(+). (2) uridine(54) in tRNA + (6R)-5,10-methylene-5,6,7,8-tetrahydrofolate + NADPH + H(+) = 5-methyluridine(54) in tRNA + (6S)-5,6,7,8-tetrahydrofolate + NADP(+)
- TapT, tRNA-U47 aminocarboxypropyltransferase TapT (COG1187; EC:2.5.1.25): KJS44_RS06965 (WP_008688577.1, 232 aa), KJS44_RS07585 (WP_008688376.1, 245 aa)
  a uridine in tRNA + S-adenosyl-L-methionine = a 3-[(3S)-3-amino-3-carboxypropyl]uridine in tRNA + S-methyl-5'-thioadenosine + H(+)
- TrmK, tRNA-A22 N1-methylase (COG2384; EC 2.1.1.217): KJS44_RS07430 (WP_017144654.1, 227 aa)
  adenosine(22) in tRNA + S-adenosyl-L-methionine = N(1)-methyladenosine(22) in tRNA + S-adenosyl-L-homocysteine + H(+)
- TrmL, tRNA(Leu) C34 or U34 (ribose-2'-O)-methylase TrmL, contains SPOUT domain (COG0219; EC 2.1.1.207): KJS44_RS06155 (WP_008688815.1, 169 aa)
  (1) cytidine(34) in tRNA + S-adenosyl-L-methionine = 2'-O-methylcytidine(34) in tRNA + S-adenosyl-L-homocysteine + H(+). (2) 5-carboxymethylaminomethyluridine(34) in tRNA(Leu) + S-adenosyl-L-methionine = 5-carboxymethylaminomethyl-2'-O-methyluridine(34) in tRNA(Leu) + S-adenosyl-L-homocysteine + H(+)
- TrmN6, tRNA1(Val) A37 N6-methylase TrmN6 (COG4123; EC 2.1.1.223): KJS44_RS07220 (WP_117547586.1, 220 aa)
  adenosine(37) in tRNA1(Val) + S-adenosyl-L-methionine = N(6)-methyladenosine(37) in tRNA1(Val) + S-adenosyl-L-homocysteine + H(+)
- TrmO, tRNA (Thr-GGU) A37 N6-methylase (COG1720; EC 2.1.1.-): KJS44_RS03945 (WP_008689486.1, 157 aa), KJS44_RS09765 (WP_213540051.1, 157 aa)
- TrmR, tRNA 5-hydroxyU34 O-methylase TrmR/YrrM (COG4122; EC 2.1.1.-): KJS44_RS01705 (WP_008690066.1, 192 aa)
- TruA, tRNA-U38,U39,U40 pseudouridine synthase TruA (COG0101; EC 5.4.99.12): KJS44_RS01810 (WP_008690051.1, 251 aa)
  uridine(38/39/40) in tRNA = pseudouridine(38/39/40) in tRNA
- TruB, tRNA-U55 pseudouridine synthase TruB (COG0130; EC 5.4.99.25): KJS44_RS07135 (WP_008688528.1, 276 aa)
  uridine(55) in tRNA = pseudouridine(55) in tRNA
Not found in this genome: MiaE (COG4445), Bud32 (COG3642), Pcc1 (COG2892), Trm11 (COG1041), MnmC (COG4121), QueA (COG0809), QueC (COG0603), QueD (COG0720), QueFC (COG0780), QueG (COG1600), CCA1 (COG1746), Cgi121 (COG1617), Gcd14 (COG2519), Pus10 (COG1258), SEN2 (COG1676), SelU (COG2603), Tan1 (COG1818), Thg1 (COG4021), TiaS (COG1571), TmcA (COG1444), Trl1 (COG5324), Trm5 (COG2520), Trm7 (COG0293), TrmJ (COG0565), Dcm (COG0270), CmoB (COG0500), CmoM (COG2227), TrmY (COG1901), Trm1 (COG1867), Trm10 (COG2419), Trm14 (COG0116), TruD (COG0585), Tyw1 (COG0731), Tyw3 (COG1590),  (COG2117)

Pathway or system: tRNA modification.
